phaeogem Aureococcus anophagefferens: L-tryptophan degradation XI (mammalian, via kynurenine)
Organism: Aureococcus anophagefferens
8 reactions and 16 genes.

reaction | equation | compartment | EC | gene rule | PMID
rxn02467 | 4-(2-aminophenyl)-2,4-dioxobutanoate → kynurenate + H2O + H+ | cytosol | - | - | -
rxn02780 | 4-(2-amino-3-hydroxyphenyl)-2,4-dioxobutanoate → xanthurenate + H2O | cytosol | - | - | -
D-tryptophan:oxygen 2,3-oxidoreductase (decyclizing) | L-tryptophan + dioxygen → N-Formyl-L-kynurenine | cytosol | - | (EGB06600) or (EGB13096 and EGB04435 and EGB11944 and EGB07772 and EGB09667 and EGB13210) or (EGB11943) | -
aryl-formylamine amidohydrolase | H2O + N-Formyl-L-kynurenine → L-kynurenine + formate + H+ | cytosol | - | EGB07054 | -
L-Kynurenine hydrolase | L-kynurenine + H2O → H+ + L-alanine + anthranilate | cytosol | - | EGB03625 | -
Kynurenine 3-monooxygenase | L-kynurenine + dioxygen + NADPH + H+ → 3-hydroxy-L-kynurenine + H2O + NADP+ | cytosol | - | (EGB04384 and EGB12800) or (EGB06634) or (EGB09717) or (EGB03602) | -
Kynureninase | 3-hydroxy-L-kynurenine + H2O → H+ + 3-hydroxyanthranilate + L-alanine | cytosol | - | EGB03625 | -
3-Hydroxyanthranilate:oxygen 3,4-oxidoreductase (decyclizing) | 3-hydroxyanthranilate + dioxygen → 2-amino-3-carboxymuconate-6-semialdehyde | cytosol | - | EGB08863 | -